Organism: Jiangella mangrovi. Proteins placed by automatic annotation (unreviewed entries).

Member: beta-ketoacyl-[acyl-carrier-protein] synthase III (EC 2.3.1.180). Genes: fabH (HD601_000307, A0A7W9GKT7), fabH (HD601_006207, A0A7W9GX72)
  malonyl-[ACP] + acetyl-CoA + H(+) = 3-oxobutanoyl-[ACP] + CO2 + CoA [RHEA:12080]
Member: beta-ketoacyl-[acyl-carrier-protein] synthase I (EC 2.3.1.41); beta-ketoacyl-[acyl-carrier-protein] synthase II (EC 2.3.1.179). Genes: HD601_006209 (A0A7W9GXL0)
  a fatty acyl-[ACP] + malonyl-[ACP] + H(+) = a 3-oxoacyl-[ACP] + holo-[ACP] + CO2 [RHEA:22836]
  (9Z)-hexadecenoyl-[ACP] + malonyl-[ACP] + H(+) = 3-oxo-(11Z)-octadecenoyl-[ACP] + holo-[ACP] + CO2 [RHEA:55040]
Other members. Genes: acpP (HD601_006208, A0A7W9GXM7)

Pathway: fatty acid biosynthesis (lipid metabolism) in Jiangella mangrovi.
